Solute transport > carrier-mediated transport > DMT superfamily > NST-TPT group > phosphometabolite transporter (TPT/PPT/GPT/XPT)
Prasinoderma coloniale, MapMan bin assignment (PLAZA 5.0)

Identifier: 24.2.1.1.1
Parent bin: Solute transport > carrier-mediated transport > DMT superfamily > NST-TPT group

Genes assigned to this bin (5):
PRCOL_00000063, PRCOL_00000316, PRCOL_00002692, PRCOL_00005315, PRCOL_00005498
